Organism: Saccharum spontaneum
Source: MapMan bin assignment (PLAZA 5.0)

Genes assigned to this bin (3):
- Sspon.07G0005540-1P
- Sspon.07G0005540-1A
- Sspon.07G0005550-1P

MapMan bin: Photosynthesis > photophosphorylation > photosystem II > photosynthetic acclimation > regulatory acetylation > lysine acetyltransferase (NSI)
Identifier: 1.1.1.5.2.1
Parent bin: Photosynthesis > photophosphorylation > photosystem II > photosynthetic acclimation > regulatory acetylation
